Novobiocin biosynthesis - Flagellatimonas centrodinii
KEGG pathway fce00401
Organism: Flagellatimonas centrodinii (Prokaryotes > Bacteria > other Gammaproteobacteria > Flagellatimonas)
Genes are placed on KEGG's reference pathway by orthology. The organism may not use every step.
Class: Metabolism > Biosynthesis of other secondary metabolites

Reactions:
  L-Tyrosine <=> 3-(4-Hydroxyphenyl)pyruvate. L-Tyrosine + 2-Oxoglutarate <=> 3-(4-Hydroxyphenyl)pyruvate + L-Glutamate (R00734, EC 2.6.1.1, 2.6.1.9). Catalysed by aspartate aminotransferase: JN531_001770; histidinol-phosphate aminotransferase: hisC (JN531_015270).
